Clusters of the STRING functional association network
Organism: Aeromonas hydrophila subsp. hydrophila ATCC 7966
Each line gives the genes, then the name.

AHA_RS00540, LivF, livG, AHA_RS00555, livH, AHA_RS00565, AHA_RS08730, AHA_RS10635, AHA_RS11210, AHA_RS18045, AHA_RS20530 -> Mixed, incl. CBS domain-containing protein, bacteria, and Branched-chain amino acid transmembrane transporter activity
LivF, livG, AHA_RS00555, livH, AHA_RS00565 -> Branched-chain amino acid transmembrane transporter activity, and Branched-chain amino acid ATP-binding cassette transporter, C-terminal
AHA_RS08730, AHA_RS10635, AHA_RS11210, AHA_RS18045, AHA_RS20530 -> CBS domain-containing protein, bacteria, and Gfo/Idh/MocA-like oxidoreductase, N-terminal
aguA, AHA_RS05450, AHA_RS05455, AHA_RS05460, AHA_RS05465, AHA_RS05470, AHA_RS05475, AHA_RS05480, AHA_RS05485, AHA_RS06455, AHA_RS06460, AHA_RS06465, AHA_RS06530, AHA_RS06535, AHA_RS06540, speA, AHA_RS08125, AHA_RS13815, aac(6'), AHA_RS14515, AHA_RS14820, AHA_RS14825, AHA_RS14830, AHA_RS20215, AHA_RS20220 -> Mixed, incl. Polyamine biosynthetic process, and Helix-turn-helix XRE-family like proteins
aguA, AHA_RS05450, AHA_RS05455, AHA_RS05460, AHA_RS05465, AHA_RS05470, AHA_RS05475, AHA_RS05480, AHA_RS05485, AHA_RS06455, AHA_RS06460, AHA_RS06465, AHA_RS06530, AHA_RS06535, AHA_RS06540, speA, AHA_RS08125, AHA_RS14515, AHA_RS20215, AHA_RS20220 -> Mixed, incl. Polyamine biosynthetic process, and Helix-turn-helix XRE-family like proteins
AHA_RS05450, AHA_RS05455, AHA_RS05460, AHA_RS05465, AHA_RS05470, AHA_RS05475, AHA_RS05480, AHA_RS05485, AHA_RS06455, AHA_RS06460, AHA_RS06465, AHA_RS06530, AHA_RS06535, AHA_RS06540, AHA_RS14515 -> Mixed, incl. Helix-turn-helix XRE-family like proteins, and DinB superfamily
AHA_RS05450, AHA_RS05455, AHA_RS05460, AHA_RS05465, AHA_RS05470, AHA_RS05475, AHA_RS05480, AHA_RS05485 -> Mixed, incl. Domain of unknown function DUF1232, and PD-(D/E)XK endonuclease-like domain superfamily
aguA, speA, AHA_RS08125, AHA_RS20215, AHA_RS20220 -> Polyamine biosynthetic process
AHA_RS13815, aac(6'), AHA_RS14820, AHA_RS14825, AHA_RS14830 -> Mixed, incl. DAHP synthetase I family, and Aminoglycoside N-acetyltransferase activity
AHA_RS21860, AHA_RS10470, AHA_2066, AHA_RS10475, AHA_RS10480, AHA_RS10485 -> Mixed, incl. Sodium:alanine symporter family, and Phosphonate and phosphinate metabolism
hemW, apbC, miaB, AHA_RS16405, ybeY, corC, lnt -> Mixed, incl. AAA domain, and HemN, C-terminal
AHA_RS02700, AHA_RS03250, AHA_RS04800, AHA_0955, AHA_RS04810, AHA_RS04825, AHA_RS04835, AHA_RS06080, AHA_RS06085, AHA_RS14835, AHA_RS14840, dtpB, AHA_RS17690 -> Mixed, incl. Concentrative nucleoside transporter, and Dipeptide transport
AHA_RS02700, AHA_RS03250, AHA_RS06080, AHA_RS06085, dtpB, AHA_RS17690 -> Dipeptide transport, and Concentrative nucleoside transporter
AHA_RS04800, AHA_0955, AHA_RS04810, AHA_RS04825, AHA_RS04835 -> Mixed, incl. Na+ dependent nucleoside transporter C-terminus, and Transglycosylase SLT domain
AHA_RS13030, AHA_RS13040, AHA_RS13045, AHA_RS13050, AHA_RS13055 -> Mixed, incl. Protein quality control for misfolded or incompletely synthesized proteins, and Lipoprotein
trmL, cpxA, cpxR, fieF, AHA_RS00955, tilS, thiI, trmJ, dusC, ttcA, truA, tadA, AHA_3019, trmJ-2, trmB, dusB, fis, AHA_RS18550, AHA_RS18555, zur, dusA, AHA_RS21735 -> Mixed, incl. tRNA processing, and THUMP domain
tilS, thiI, trmJ, dusC, ttcA, truA, tadA, AHA_3019, trmJ-2, trmB, dusB, fis, AHA_RS18550, AHA_RS18555, zur, dusA, AHA_RS21735 -> tRNA processing, and THUMP domain
tilS, thiI, trmJ, dusC, ttcA, truA, tadA, AHA_3019, trmJ-2, trmB, dusB, fis -> tRNA processing, and THUMP domain
tilS, thiI, ttcA, truA, tadA, trmB -> Mixed, incl. tRNA(Ile)-lysidine/2-thiocytidine synthase, N-terminal, and THUMP domain
AHA_RS18550, AHA_RS18555, zur, dusA, AHA_RS21735 -> Mixed, incl. Ferric-uptake regulator, and tRNA-dihydrouridine synthase
trmL, cpxA, cpxR, fieF, AHA_RS00955 -> Mixed, incl. Dimerisation domain of Zinc Transporter, and SpoU rRNA Methylase family
murI, AHA_RS01220, ald, yibP, ftsE, ftsX, ftsB, alr-1, AHA_RS06555, AHA_RS07885, pepT, AHA_RS08515, pbpC, mtgA, ddl, amoH, alr-2, alr-3, dacB, AHA_RS15775, mrcA, AHA_RS16210, mrdA, mrdB, AHA_RS21975, mltB-2, rlpA, AHA_RS16490, AHA_RS16585, glmM, glsA, mrcB, mpl, mepM, mutT, AHA_RS19585, AHA_RS19595, ftsZ, ftsA, ftsQ, murC, murG, ftsW, murD, mraY, murF, murE, ftsI, ftsL, mraW, mraZ, murA, murB, glmS, glmU -> Mixed, incl. Peptidoglycan biosynthetic process, and Peptidase M23
murI, AHA_RS01220, ald, yibP, ftsE, ftsX, ftsB, alr-1, AHA_RS06555, AHA_RS07885, pepT, AHA_RS08515, pbpC, ddl, amoH, alr-2, alr-3, AHA_RS15775, mrcA, AHA_RS16210, mrdA, mrdB, AHA_RS21975, mltB-2, rlpA, glmM, glsA, mrcB, mpl, mepM, ftsZ, ftsA, ftsQ, murC, murG, ftsW, murD, mraY, murF, murE, ftsI, ftsL, mraW, mraZ, murA, murB, glmS, glmU -> Mixed, incl. Peptidoglycan synthesis, and Cell division site
murI, AHA_RS01220, ald, ftsB, alr-1, pepT, ddl, amoH, alr-2, alr-3, mrdA, mrdB, AHA_RS21975, mltB-2, rlpA, glmM, glsA, mpl, ftsZ, ftsA, ftsQ, murC, murG, ftsW, murD, mraY, murF, murE, ftsI, ftsL, mraW, mraZ, murA, murB, glmS, glmU -> Mixed, incl. Peptidoglycan synthesis, and Cell division site
murI, ftsB, pepT, mrdA, mrdB, AHA_RS21975, mltB-2, rlpA, glmM, glsA, mpl, ftsZ, ftsA, ftsQ, murC, murG, ftsW, murD, mraY, murF, murE, ftsI, ftsL, mraW, mraZ, murA, murB, glmS, glmU -> Peptidoglycan synthesis, and Cell division site
ftsB, mrdA, mrdB, AHA_RS21975, mltB-2, rlpA, ftsZ, ftsA, ftsQ, murC, murG, ftsW, murD, mraY, murF, murE, ftsI, ftsL, mraW, mraZ, murA, murB -> Peptidoglycan synthesis, and Cell division site
ftsB, ftsZ, ftsA, ftsQ, murC, murG, ftsW, murD, mraY, murF, murE, ftsI, ftsL, mraW, mraZ, murA, murB -> Peptidoglycan synthesis, and Cell division site
ftsZ, ftsA, murC, murG, ftsW, murD, mraY, murF, murE, ftsI, mraW, mraZ -> Peptidoglycan synthesis, and Cell division site
murC, murG, murD, mraY, murF, murE -> Mur ligase, central, and Glycosyl transferase, family 28, C-terminal
mrdA, mrdB, AHA_RS21975, mltB-2, rlpA -> Cell cycle protein, and SPOR domain
murI, glmM, glsA, glmS, glmU -> D-Glutamine and D-glutamate metabolism, and GlmS/AgaS, SIS domain 1
alr-1, ddl, amoH, alr-2, alr-3 -> D-Alanine metabolism
yibP, ftsE, ftsX, AHA_RS06555, AHA_RS07885, AHA_RS08515, pbpC, AHA_RS15775, mrcA, AHA_RS16210, mrcB, mepM -> Mixed, incl. Peptidase M23, and Transglycosylase
yibP, ftsE, ftsX, AHA_RS07885, AHA_RS16210, mepM -> Peptidase M23, and Prokaryotic transglycosylase, active site
AHA_RS06555, AHA_RS08515, pbpC, mrcA, mrcB -> Transglycosylase, and Peptidase inhibitor activity
mreB, mreC, mreD, maf-1, rng, AHA_RS02025, AHA_RS02030, AHA_RS02035, minE, minD, minC, AHA_RS10810, AHA_RS10815 -> Mixed, incl. Regulation of cell cycle, and Maf-like protein
mreB, mreC, mreD, maf-1, rng, AHA_RS02025, AHA_RS02030, AHA_RS02035 -> Mixed, incl. Maf-like protein, and Ribonuclease E/G
